Trehalose biosynthesis in Geodermatophilus nigrescens

Class: Glycan biosynthesis. Proteins placed by automatic annotation (unreviewed entries).

Member: trehalose-phosphatase (EC 3.1.3.12). Genes: SAMN05444351_0014 (A0A1M5SJ69)
  alpha,alpha-trehalose 6-phosphate + H2O = alpha,alpha-trehalose + phosphate [RHEA:23420]
Other members. Genes: SAMN05444351_2408 (A0A1M5JAC1)
